Pathway: Carbapenem biosynthesis - Chitinophaga sp. MD30
KEGG pathway chim00332
Organism: Chitinophaga sp. MD30 (Prokaryotes > Bacteria > Bacteroidota > Chitinophaga)
Genes are placed on KEGG's reference pathway by orthology. The organism may not use every step.
Class: Metabolism > Biosynthesis of other secondary metabolites

Carbapenems are broad-spectrum beta-lactam antibiotics, which are often considered as the antibiotics of last resort. A naturally occurring carbapenem, thienamycin, was first discovered in Streptomyces cattleya. This diagram shows how a simple carbapenem, carbapenem-3-carboxylate, is synthesized from malonyl-CoA and pyrroline-5-carboxylate. For structurally complex carbapenems, such as thienamycin, olivanic acid, epi-thienamycin and carbapenems of the OA-6129 group, uncertainty remains about the mechanism and timing for the inversion of the C-5 carbapenam bridgehead, the desaturation of the C-2/C-3 bond and the attachment of the C-2 and C-6 side chains.

## Reactions
- L-Glutamate => L-Glutamyl 5-phosphate. ATP + L-Glutamate <=> ADP + L-Glutamyl 5-phosphate (R00239, EC 2.7.2.11). Catalysed by glutamate 5-kinase: proB (CK934_28145).
- L-Glutamyl 5-phosphate => L-Glutamate 5-semialdehyde. L-Glutamate 5-semialdehyde + Orthophosphate + NADP+ <=> L-Glutamyl 5-phosphate + NADPH + H+ (R03313, EC 1.2.1.41). Catalysed by glutamate-5-semialdehyde dehydrogenase: CK934_28140.
